Biotin metabolism - Bacillus haikouensis
KEGG pathway bhai00780
Organism: Bacillus haikouensis (Prokaryotes > Bacteria > Bacilli > Bacillus)
Projected from a reference pathway through KEGG orthologs, so not all of it need apply to this organism.
Class: Metabolism > Metabolism of cofactors and vitamins

Pimeloyl-ACP biosynthesis, BioC-BioH pathway, malonyl-ACP => pimeloyl-ACP (module M00572, partly present):
Step 1: Malonyl-[acyl-carrier protein] => Malonyl-[acp] methyl ester. Reaction R09543. No gene is listed for this step.
Step 2: Malonyl-[acp] methyl ester => 3-Ketoglutaryl-[acp] methyl ester. Malonyl-[acp] methyl ester + Malonyl-[acyl-carrier protein] <=> 3-Ketoglutaryl-[acp] methyl ester + CO2 + Acyl-carrier protein (R10115, EC 2.3.1.179). Catalysed by 3-oxoacyl-[acyl-carrier-protein] synthase II: fabF (KJK41_07610).
Step 3: 3-Ketoglutaryl-[acp] methyl ester => 3-Hydroxyglutaryl-[acp] methyl ester. 3-Ketoglutaryl-[acp] methyl ester + NADPH + H+ <=> 3-Hydroxyglutaryl-[acp] methyl ester + NADP+ (R10116, EC 1.1.1.100). Catalysed by 3-oxoacyl-[acyl-carrier protein] reductase: KJK41_09565, KJK41_13635, KJK41_04065, KJK41_05615, fabG (KJK41_07360), fabG (KJK41_09060).
Step 4: 3-Hydroxyglutaryl-[acp] methyl ester => Enoylglutaryl-[acp] methyl ester. 3-Hydroxyglutaryl-[acp] methyl ester <=> Enoylglutaryl-[acp] methyl ester + H2O (R10117, EC 4.2.1.59). Catalysed by 3-hydroxyacyl-[acyl-carrier-protein] dehydratase: fabZ (KJK41_20675).
Step 5: Enoylglutaryl-[acp] methyl ester => Glutaryl-[acp] methyl ester. Enoylglutaryl-[acp] methyl ester + NADPH + H+ <=> Glutaryl-[acp] methyl ester + NADP+ (R10118, EC 1.3.1.10). Catalysed by enoyl-[acyl-carrier protein] reductase I: fabI (KJK41_07765).
Step 6: Glutaryl-[acp] methyl ester => 3-Ketopimeloyl-[acp] methyl ester. Glutaryl-[acp] methyl ester + Malonyl-[acyl-carrier protein] <=> 3-Ketopimeloyl-[acp] methyl ester + CO2 + Acyl-carrier protein (R10119, EC 2.3.1.179). Catalysed by 3-oxoacyl-[acyl-carrier-protein] synthase II: fabF.
Step 7: 3-Ketopimeloyl-[acp] methyl ester => 3-Hydroxypimeloyl-[acp] methyl ester. 3-Ketopimeloyl-[acp] methyl ester + NADPH + H+ <=> 3-Hydroxypimeloyl-[acp] methyl ester + NADP+ (R10120, EC 1.1.1.100). Catalysed by 3-oxoacyl-[acyl-carrier protein] reductase: KJK41_09565, KJK41_13635, KJK41_04065, KJK41_05615, fabG.
Step 8: 3-Hydroxypimeloyl-[acp] methyl ester => Enoylpimeloyl-[acp] methyl ester. 3-Hydroxypimeloyl-[acp] methyl ester <=> Enoylpimeloyl-[acp] methyl ester + H2O (R10121, EC 4.2.1.59). Catalysed by 3-hydroxyacyl-[acyl-carrier-protein] dehydratase: fabZ.
Step 9: Enoylpimeloyl-[acp] methyl ester => Pimeloyl-[acyl-carrier protein] methyl ester. Enoylpimeloyl-[acp] methyl ester + NADPH + H+ <=> Pimeloyl-[acyl-carrier protein] methyl ester + NADP+ (R10122, EC 1.3.1.10). Catalysed by enoyl-[acyl-carrier protein] reductase I: fabI.
Step 10: Pimeloyl-[acyl-carrier protein] methyl ester => Pimeloyl-[acyl-carrier protein]. Reaction R09725. No gene is listed for this step.

Biotin biosynthesis, pimeloyl-ACP/CoA => biotin (module M00123, partly present):
Step 1: Pimeloyl-[acyl-carrier protein] => 8-Amino-7-oxononanoate. Reaction R10124. No gene is listed for this step.
Step 2: New starting compound: Pimeloyl-CoA => 8-Amino-7-oxononanoate. Reaction R03210. No gene is listed for this step.
Step 3: 8-Amino-7-oxononanoate => 7,8-Diaminononanoate. Reaction R03231. No gene is listed for this step.
- Alternative to step 3: 8-Amino-7-oxononanoate => 7,8-Diaminononanoate. L-Lysine + 8-Amino-7-oxononanoate <=> L-2-Aminoadipate 6-semialdehyde + 7,8-Diaminononanoate (R10699, EC 2.6.1.105). Catalysed by lysine---8-amino-7-oxononanoate aminotransferase: bioA (KJK41_05960).
Step 4: 7,8-Diaminononanoate => Dethiobiotin. ATP + 7,8-Diaminononanoate + CO2 <=> ADP + Orthophosphate + Dethiobiotin (R03182, EC 6.3.3.3). Catalysed by dethiobiotin synthetase: bioD (KJK41_05955).
Step 5: Dethiobiotin => Biotin. Dethiobiotin + Sulfur donor + 2 S-Adenosyl-L-methionine + 2 e- + 2 H+ <=> Biotin + 2 L-Methionine + 2 5'-Deoxyadenosine (R01078, EC 2.8.1.6). Catalysed by biotin synthase: bioB (KJK41_15915).

Further reactions:
- 8-Amino-7-(carboxyamino)nonanoate => Dethiobiotin. 8-Amino-7-(carboxyamino)nonanoate + ATP <=> Dethiobiotin + ADP + Orthophosphate (R12934, EC 6.3.3.3). Catalysed by dethiobiotin synthetase: bioD.
- Biotin => Biotinyl-5'-AMP. ATP + Biotin <=> Diphosphate + Biotinyl-5'-AMP (R01074, EC 6.3.4.15). Catalysed by BirA family transcriptional regulator, biotin operon repressor / biotin---[acetyl-CoA-carboxylase] ligase: KJK41_14175.
- Biotinyl-5'-AMP => Holo-[carboxylase]. Biotinyl-5'-AMP + Apo-[carboxylase] <=> AMP + Holo-[carboxylase] (R05145, EC 6.3.4.15). Catalysed by BirA family transcriptional regulator, biotin operon repressor / biotin---[acetyl-CoA-carboxylase] ligase: KJK41_14175.
